Lipid metabolism > lipid degradation > fatty acid degradation > alternative beta-oxidation
Durio zibethinus, MapMan bin assignment (PLAZA 5.0)

Identifier: 5.7.3.3
Parent bin: Lipid metabolism > lipid degradation > fatty acid degradation
Child terms with annotated genes: Lipid metabolism > lipid degradation > fatty acid degradation > alternative beta-oxidation > monofunctional enoyl-CoA hydratase (2); Lipid metabolism > lipid degradation > fatty acid degradation > alternative beta-oxidation > monofunctionial hydroxyacyl-CoA dehydrogenase (1)

Lipid metabolism > lipid degradation > fatty acid degradation > alternative beta-oxidation > monofunctional enoyl-CoA hydratase (2):
Duzib093G0813, Duzib116G0262

Lipid metabolism > lipid degradation > fatty acid degradation > alternative beta-oxidation > monofunctionial hydroxyacyl-CoA dehydrogenase (1):
Duzib212G0051
